Organism: Triticum turgidum
Source: MapMan bin assignment (PLAZA 5.0)

Genes assigned to this bin (2):
- TRITD1Av1G093780
- TRITD1Bv1G098760

MapMan bin: Protein homeostasis > protein quality control > ER Quality Control (ERQC) machinery > calnexin/calreticulin chaperone system > UDP-glucose glycoprotein glucosyltransferase (UGGT)
Identifier: 19.1.1.1.2
Parent bin: Protein homeostasis > protein quality control > ER Quality Control (ERQC) machinery > calnexin/calreticulin chaperone system
